Pyrimidine degradation in Leptothermofonsia sichuanensis E412

Genome GCF_019891175.1 (Cyanobacteriota); 5 of 7 orthologous groups present.

- PncA, Ureidoacrylate amidohydrolase (COG1335; EC 3.5.1.110): J5X98_RS00060 (WP_223048198.1, 261 aa), J5X98_RS16675 (WP_223046346.1, 227 aa), J5X98_RS27140 (WP_223048081.1, 230 aa)
- RidA, Enamine deaminase RidA (COG0251; EC 3.5.99.10): J5X98_RS13630 (WP_223050457.1, 131 aa)
- NfnB, Malonic semialdehyde reductase (COG0778; EC 1.1.1.298): J5X98_RS17175 (WP_223046432.1, 532 aa)
- RutF, NADH-flavin reductase (COG1853; EC 1.5.1.42): J5X98_RS14505 (WP_223045993.1, 574 aa), J5X98_RS22345 (WP_223050888.1, 159 aa), J5X98_RS26800 (WP_223048028.1, 603 aa)
- UraA, Xanthine/uracil permease (COG2233): J5X98_RS10830 (WP_239033339.1, 481 aa)
Not found in this genome: SsuD (COG2141), YdfG (COG4221)
